L-arginine biosynthesis in Anaerobranca californiensis DSM 14826

Class: Amino-acid biosynthesis. Proteins placed by automatic annotation (unreviewed entries).

Sub-pathway: N(2)-acetyl-L-ornithine from L-glutamate
Step 4 of 4: acetylornithine transaminase (EC 2.6.1.11). Genes: argD (SAMN02745227_02117, A0A1M6RVI3)
  N(2)-acetyl-L-ornithine + 2-oxoglutarate = N-acetyl-L-glutamate 5-semialdehyde + L-glutamate [RHEA:18049]

Sub-pathway: carbamoyl phosphate from bicarbonate
Step 1 of 1: carbamoyl-phosphate synthase (glutamine-hydrolyzing) (EC 6.3.5.5). Genes: carA (SAMN02745227_00009, A0A1M6K6X5)
  hydrogencarbonate + L-glutamine + 2 ATP + H2O = carbamoyl phosphate + L-glutamate + 2 ADP + phosphate + 2 H(+) [RHEA:18633]
  L-glutamine + H2O = L-glutamate + NH4(+) [RHEA:15889]
Step 1 of 1: carbamoyl-phosphate synthase (glutamine-hydrolyzing) (EC 6.3.5.5); carbamoyl-phosphate synthase (ammonia) (EC 6.3.4.16). Genes: carB (SAMN02745227_00010, A0A1M6K6T0)
  hydrogencarbonate + L-glutamine + 2 ATP + H2O = carbamoyl phosphate + L-glutamate + 2 ADP + phosphate + 2 H(+) [RHEA:18633]
  hydrogencarbonate + NH4(+) + 2 ATP = carbamoyl phosphate + 2 ADP + phosphate + 2 H(+) [RHEA:18029]
